Oxidative Phosphorylation in Xanthobacter autotrophicus Py2
Subsystem of EMBL GEMs Xanthobacter autotrophicus Py2, a genome-scale metabolic model of Xanthobacter autotrophicus Py2. It holds 27 reactions and 28 genes.
The model file names no subsystems; reactions are grouped by the subsystem or pathway that their identifiers have in BiGG, VMH, KEGG or MetaCyc, so a group may be only a fragment of its pathway.

1. Calcium transport via ABC system (CA2abc), EC 3.6.3.8
   ATP [cytosol] + H2O [cytosol] + Calcium [extracellular space] → ADP [cytosol] + Calcium [cytosol] + H+ [cytosol] + Phosphate [cytosol]
   Genes: WP_011993009.1

2. Cytochrome oxidase bd (ubiquinol-8: 2 protons) (periplasm) (CYTBDpp)
   2 H+ [cytosol] + 0.5 O2 [cytosol] + Ubiquinol-8 [cytosol] → H2O [cytosol] + Ubiquinone-8 [cytosol] + 2 H+ [periplasm]
   Genes: WP_012113287.1 and WP_012113288.1

3. Formate dehydrogenase (quinone-8: 2 protons) (FDH2), EC 1.2.2.1
   Formate [cytosol] + 3 H+ [cytosol] + Ubiquinone-8 [cytosol] → CO2 [cytosol] + Ubiquinol-8 [cytosol] + 2 H+ [extracellular space]
   Genes: WP_012112681.1 and WP_012112682.1 and WP_081436980.1

4. Formate Dehydrogenase (menaquinone-8: 2 protons) (FDH3), EC 1.2.2.1
   Formate [cytosol] + 3 H+ [cytosol] + Menaquinone 8 [cytosol] → CO2 [cytosol] + Menaquinol 8 [cytosol] + 2 H+ [extracellular space]
   Genes: WP_012112681.1 and WP_012112682.1 and WP_081436980.1

5. Formate dehydrogenase (quinone-8) (periplasm) (FDH4pp)
   2 H+ [cytosol] + Ubiquinone-8 [cytosol] + Formate [periplasm] → Ubiquinol-8 [cytosol] + CO2 [periplasm] + H+ [periplasm]
   Genes: (WP_012112681.1 and WP_012112682.1) or (WP_012112681.1 and WP_081436980.1) or (WP_012112681.1 and WP_012112682.1 and WP_081436980.1)

6. Formate dehydrogenase (quinone-8) (periplasm) (FDH4pp_1), EC 1.2.2.1
   2 H+ [cytosol] + Ubiquinone-8 [cytosol] + Formate [periplasm] → CO2 [cytosol] + Ubiquinol-8 [cytosol] + H+ [periplasm]
   Genes: WP_012112681.1 and WP_012112682.1 and WP_081436980.1

7. Formate Dehydrogenase (menaquinone-8) (periplasm) (FDH5pp)
   2 H+ [cytosol] + Menaquinone 8 [cytosol] + Formate [periplasm] → Menaquinol 8 [cytosol] + CO2 [periplasm] + H+ [periplasm]
   Genes: (WP_012112681.1 and WP_012112682.1) or (WP_012112681.1 and WP_012112682.1 and WP_081436980.1)

8. Formate Dehydrogenase (menaquinone-8) (periplasm) (FDH5pp_1), EC 1.2.2.1
   2 H+ [cytosol] + Menaquinone 8 [cytosol] + Formate [periplasm] → CO2 [cytosol] + Menaquinol 8 [cytosol] + H+ [periplasm]
   Genes: WP_012112681.1 and WP_012112682.1 and WP_081436980.1

9. Glycerol-3-phosphate dehydrogenase (ubiquinone-8) (G3PD5)
   Glycerol 3-phosphate + Ubiquinone-8 → Dihydroxyacetone phosphate + Ubiquinol-8  (cytosol)
   Genes: WP_041575599.1

10. Glucose dehydrogenase (ubiquinone-8 as acceptor) (periplasm) (GLCDpp)
   Ubiquinone-8 [cytosol] + D-Glucose [periplasm] + H2O [periplasm] → Ubiquinol-8 [cytosol] + D-Gluconate [periplasm] + H+ [periplasm]
   Genes: WP_012114731.1

11. Hydrogenase (ubiquinone-8: 2 protons) (HYD1)
   2 H+ [cytosol] + H2 [cytosol] + Ubiquinone-8 [cytosol] → Ubiquinol-8 [cytosol] + 2 H+ [extracellular space]
   Genes: WP_012114201.1 and WP_012114202.1 and WP_012114203.1

12. Hydrogenase (ubiquinone-8: 2 protons) (periplasm) (HYD1pp)
   2 H+ [cytosol] + H2 [cytosol] + Ubiquinone-8 [cytosol] → Ubiquinol-8 [cytosol] + 2 H+ [periplasm]
   Genes: WP_012114201.1 and WP_012114202.1 and WP_012114203.1

13. Hydrogenase (menaquinone8: 2 protons) (periplasm) (HYD2pp)
   2 H+ [cytosol] + H2 [cytosol] + Menaquinone 8 [cytosol] → Menaquinol 8 [cytosol] + 2 H+ [periplasm]
   Genes: WP_012114201.1 and WP_012114202.1 and WP_012114203.1

14. L-Lactate dehydrogenase (ubiquinone) (L_LACD2), EC 1.1.2.3
   L-Lactate + Ubiquinone-8 → Pyruvate + Ubiquinol-8  (cytosol)
   Genes: WP_012115901.1 or (WP_012113790.1 and WP_012113791.1 and WP_012113792.1)

15. L-Lactate dehydrogenase (menaquinone) (L_LACD3), EC 1.1.2.3
   L-Lactate + Menaquinone 8 → Menaquinol 8 + Pyruvate  (cytosol)
   Genes: WP_012115901.1 or (WP_012113790.1 and WP_012113791.1 and WP_012113792.1)

16. NADH dehydrogenase (menaquinone-8 & 0 protons) (NADH10)
   H+ + Menaquinone 8 + NADH → Menaquinol 8 + NAD+  (cytosol)
   Genes: WP_012113045.1

17. NADPH Quinone Reductase (Ubiquinone-8) (NADPHQR2)
   H+ + NADPH + Ubiquinone-8 → NADP+ + Ubiquinol-8  (cytosol)
   Genes: WP_012115844.1

18. NADPH Quinone Reductase (Menaquinone-8) (NADPHQR3)
   H+ + Menaquinone 8 + NADPH → Menaquinol 8 + NADP+  (cytosol)
   Genes: WP_012113045.1

19. NAD transhydrogenase (NADTRHD), EC 1.6.1.3
   NAD+ + NADPH → NADH + NADP+  (cytosol)
   Genes: WP_012113970.1 and WP_012113972.1

20. Nitrite Reductase (NADH) (NTRIR2x), EC 1.7.1.4
   5 H+ + 3 NADH + Nitrite → 2 H2O + 3 NAD+ + Ammonium  (cytosol)
   Genes: WP_012113099.1 and WP_041576434.1

21. QRr
   H+ + NADPH + Ubiquinone → NADP+ + Ubiquinol  (cytosol)
   Genes: WP_012112859.1

22. NAD(P) transhydrogenase (THD2), EC 1.6.1.1
   NADH [cytosol] + NADP+ [cytosol] + 2 H+ [extracellular space] → 2 H+ [cytosol] + NAD+ [cytosol] + NADPH [cytosol]
   Genes: WP_012113970.1 and WP_012113972.1

23. NAD(P) transhydrogenase (periplasm) (THD2pp), EC 1.6.1.1
   NADH [cytosol] + NADP+ [cytosol] + 2 H+ [periplasm] → 2 H+ [cytosol] + NAD+ [cytosol] + NADPH [cytosol]
   Genes: WP_012113970.1 and WP_012113972.1

24. Thioredoxin reductase (NADPH) (TRDR), EC 1.8.1.9
   H+ + NADPH + Oxidized thioredoxin → NADP+ + Reduced thioredoxin  (cytosol)
   Genes: WP_012114744.1 or WP_012116007.1 or WP_012116097.1 or WP_012116189.1 or WP_049775973.1 or (WP_012114744.1 and WP_012115276.1) or (WP_012114744.1 and WP_049775973.1)

25. Dimethyl sulfoxide reductase (Demethylmenaquinol 8) (DMSOR2e)
   2-Demethylmenaquinol 8 [cytosol] + Dimethyl sulfoxide [extracellular space] → 2-Demethylmenaquinone 8 [cytosol] + Dimethyl sulfide [extracellular space] + H2O [extracellular space]

26. Hydrogenase (Demethylmenaquinone-8: 2 protons) (HYD3), EC 1.18.99.1
   2-Demethylmenaquinone 8 [cytosol] + 2 H+ [cytosol] + H2 [cytosol] → 2-Demethylmenaquinol 8 [cytosol] + 2 H+ [extracellular space]
   Genes: WP_012114201.1 and WP_012114202.1 and WP_012114203.1

27. Hydrogenase (Demethylmenaquinone-8: 2 protons) (periplasm) (HYD3pp), EC 1.18.99.1
   2-Demethylmenaquinone 8 [cytosol] + 2 H+ [cytosol] + H2 [cytosol] → 2-Demethylmenaquinol 8 [cytosol] + 2 H+ [periplasm]
   Genes: WP_012114201.1 and WP_012114202.1 and WP_012114203.1